External stimuli response > virus > virus movement
Tarenaya hassleriana, MapMan bin assignment (PLAZA 5.0)

Identifier: 26.11.1
Parent bin: External stimuli response > virus
Child terms with annotated genes: External stimuli response > virus > virus movement > plasmodesmal protein (PDLP) (8)

External stimuli response > virus > virus movement > plasmodesmal protein (PDLP) (8):
THA.LOC104801065, THA.LOC104801124, THA.LOC104805974, THA.LOC104816007, THA.LOC104817231, THA.LOC104820764, THA.LOC104823088, THA.LOC104825961
